Organism: Schrenkiella parvula
Source: MapMan bin assignment (PLAZA 5.0)

Genes assigned to this bin (1):
- Sp2g15560

MapMan bin: RNA processing > RNA modification > tRNA methylation > TRM11-TRM112 tRNA guanosine-methyltransferase complex > component TRM11
Identifier: 16.5.7.5.1
Parent bin: RNA processing > RNA modification > tRNA methylation > TRM11-TRM112 tRNA guanosine-methyltransferase complex
